A KEGG organism pathway
Organism: Leptospirillum sp. Group II (Prokaryotes > Bacteria > Nitrospirota > Leptospirillum)
Genes are placed on KEGG's reference pathway by orthology. The organism may not use every step.

## Reactions
- 1-Acyl-sn-glycerol 3-phosphate => Phosphatidate. Phosphatidate + CoA <=> 1-Acyl-sn-glycerol 3-phosphate + Acyl-CoA (R02241, EC 2.3.1.51). Catalysed by 1-acyl-sn-glycerol-3-phosphate acyltransferase: ABH19_05820, ABH19_08625.
- Acyl phosphate + sn-Glycerol 3-phosphate => 1-Acyl-sn-glycerol 3-phosphate. Acyl phosphate + sn-Glycerol 3-phosphate <=> 1-Acyl-sn-glycerol 3-phosphate + Orthophosphate (R12241, EC 2.3.1.275). Catalysed by acyl phosphate:glycerol-3-phosphate acyltransferase: ABH19_09865.
- 1,2-Diacyl-sn-glycerol => 3-D-Glucosyl-1,2-diacylglycerol. UDP-glucose + 1,2-Diacyl-sn-glycerol <=> UDP + 3-D-Glucosyl-1,2-diacylglycerol (R02689, EC 2.4.1.315). Catalysed by processive 1,2-diacylglycerol beta-glucosyltransferase: ABH19_00480.
- 3-D-Glucosyl-1,2-diacylglycerol => Diglucosyldiacylglycerol. 3-D-Glucosyl-1,2-diacylglycerol + UDP-glucose <=> Diglucosyldiacylglycerol + UDP (R04377, EC 2.4.1.315). Catalysed by processive 1,2-diacylglycerol beta-glucosyltransferase: ABH19_00480.
- D-Glycerate => 2-Phospho-D-glycerate. D-Glycerate + ATP <=> 2-Phospho-D-glycerate + ADP (R08572, EC 2.7.1.165). Catalysed by glycerate 2-kinase: ABH19_10165.
- Glycerol <=> D-Glyceraldehyde. Glycerol + NADP+ <=> D-Glyceraldehyde + NADPH + H+ (R01041, EC 1.1.1.2). Catalysed by alcohol dehydrogenase (NADP+): ABH19_03490.
- Acyl-[acyl-carrier protein] => Acyl phosphate. Acyl-[acyl-carrier protein] + Orthophosphate <=> Acyl phosphate + Acyl-carrier protein (R12240, EC 2.3.1.274). Catalysed by phosphate acyltransferase: ABH19_11520.

Name of this pathway: Glycerolipid metabolism - Leptospirillum sp. Group II
KEGG pathway leg00561
Class: Metabolism > Lipid metabolism
